Pathway: Ascorbate and aldarate metabolism - Mauremys reevesii (Reeves's turtle)
KEGG pathway mrv00053
Organism: Mauremys reevesii (Reeves's turtle) (Eukaryotes > Animals > Reptiles > Testudines)
Genes are placed on KEGG's reference pathway by orthology. The organism may not use every step.
Class: Metabolism > Carbohydrate metabolism

Ascorbate biosynthesis, animals, glucose-1P => ascorbate (module M00129, complete in this genome):
Step 1: D-Glucose 1-phosphate => UDP-glucose. UTP + D-Glucose 1-phosphate <=> Diphosphate + UDP-glucose (R00289, EC 2.7.7.9). Catalysed by UTP--glucose-1-phosphate uridylyltransferase: UGP2 (120401064).
Step 2: UDP-glucose => UDP-glucuronate. UDP-glucose + H2O + 2 NAD+ <=> UDP-glucuronate + 2 NADH + 2 H+ (R00286, EC 1.1.1.22). Catalysed by UDPglucose 6-dehydrogenase: UGDH (120407026).
Step 3: UDP-glucuronate <=> beta-D-Glucuronoside. UDP-glucuronate + ROH <=> UDP + beta-D-Glucuronoside (R01383, EC 2.4.1.17). Catalysed by glucuronosyltransferase: 120374450, 120374494, 120374495, 120375062, 120406053.
Step 4: beta-D-Glucuronoside => D-Glucuronate. H2O + beta-D-Glucuronoside <=> D-Glucuronate + Alcohol (R01478, EC 3.2.1.31). Catalysed by beta-glucuronidase: GUSB (120387370); klotho: KL (120401096).
Step 5: D-Glucuronate <=> L-Gulonate. L-Gulonate + NADP+ <=> D-Glucuronate + NADPH + H+ (R01481, EC 1.1.1.2). Catalysed by alcohol dehydrogenase (NADP+): AKR1A1 (120370927).
Step 6: L-Gulonate <=> L-Gulono-1,4-lactone. L-Gulono-1,4-lactone + H2O <=> L-Gulonate (R02933, EC 3.1.1.17). Catalysed by gluconolactonase: LOC120395203 (120395203), LOC120395204 (120395204).
Step 7: L-Gulono-1,4-lactone => Ascorbate. L-Gulono-1,4-lactone + Oxygen <=> L-xylo-Hexulonolactone + Hydrogen peroxide (R03184, EC 1.1.3.8). Catalysed by L-gulonolactone oxidase: 120401859. Then: Ascorbate <=> L-xylo-Hexulonolactone (R00647). Non-enzymatic. Alternatively: L-Gulono-1,4-lactone + Oxygen <=> Ascorbate + Hydrogen peroxide (R10053, EC 1.1.3.8). Catalysed by L-gulonolactone oxidase: 120401859.

Further reactions:
- myo-Inositol => D-Glucuronate. myo-Inositol + Oxygen <=> D-Glucuronate + H2O (R01184, EC 1.13.99.1). Catalysed by inositol oxygenase: MIOX (120395618).
- L-Galactose => L-Galactono-1,4-lactone. L-Galactose + NAD+ <=> L-Galactono-1,4-lactone + NADH + H+ (R07675, EC 1.1.1.122). Catalysed by D-threo-aldose 1-dehydrogenase: HSD17B14 (120388337).
- UDP-glucuronate => D-Glucuronate. UDP-glucuronate + H2O <=> UDP + D-Glucuronate (R08615, EC 2.4.1.17). Catalysed by glucuronosyltransferase: 120374450, 120374494, 120374495, 120375062, 120406053.
- D-Glucuronolactone <=> D-Glucarate. D-Glucuronolactone + NAD+ + 2 H2O <=> D-Glucarate + NADH + H+ (R02957, EC 1.2.1.3). Catalysed by aldehyde dehydrogenase (NAD+): ALDH2 (120385891), ALDH3A2 (120387265), ALDH16A1 (120388250); aldehyde dehydrogenase family 9 member A1: ALDH9A1 (120370350); aldehyde dehydrogenase family 7 member A1: ALDH7A1 (120408242).
- 2,5-Dioxopentanoate <=> 2-Oxoglutarate. 2,5-Dioxopentanoate + NADP+ + H2O <=> 2-Oxoglutarate + NADPH + H+ (R00264, EC 1.2.1.3). Catalysed by aldehyde dehydrogenase (NAD+): ALDH2, ALDH3A2, ALDH16A1.

Modules complete in this genome:
- Ascorbate biosynthesis, animals, glucose-1P => ascorbate (M00129)
